Organism: Malus domestica
Source: PlantRegMap (part 2 of 8)
Method: promoter scan with the factor's binding motif, no further support

Genes with the motif in their promoter, continued:
MDP0000153244, MDP0000153251, MDP0000153276, MDP0000153285, MDP0000153290, MDP0000153306, MDP0000153313, MDP0000153354, MDP0000153355, MDP0000153379, MDP0000153383, MDP0000153410, MDP0000153419, MDP0000153421, MDP0000153436, MDP0000153450, MDP0000153467, MDP0000153483, MDP0000153512, MDP0000153538, MDP0000153539, MDP0000153546, MDP0000153556, MDP0000153587, MDP0000153623,
MDP0000153628, MDP0000153630, MDP0000153643, MDP0000153661, MDP0000153725, MDP0000153786, MDP0000153790, MDP0000153859, MDP0000153869, MDP0000153894, MDP0000153951, MDP0000153963, MDP0000153969, MDP0000154013, MDP0000154049, MDP0000154056, MDP0000154060, MDP0000154072, MDP0000154113, MDP0000154115, MDP0000154116, MDP0000154121, MDP0000154184, MDP0000154198, MDP0000154240,
MDP0000154263, MDP0000154271, MDP0000154312, MDP0000154322, MDP0000154359, MDP0000154434, MDP0000154437, MDP0000154439, MDP0000154467, MDP0000154475, MDP0000154478, MDP0000154493, MDP0000154499, MDP0000154506, MDP0000154513, MDP0000154549, MDP0000154557, MDP0000154566, MDP0000154578, MDP0000154580, MDP0000154613, MDP0000154686, MDP0000154699, MDP0000154749, MDP0000154753,
MDP0000154766, MDP0000154789, MDP0000154804, MDP0000154812, MDP0000154838, MDP0000154881, MDP0000154970, MDP0000154972, MDP0000154982, MDP0000154986, MDP0000154994, MDP0000155018, MDP0000155057, MDP0000155060, MDP0000155077, MDP0000155098, MDP0000155151, MDP0000155154, MDP0000155158, MDP0000155184, MDP0000155190, MDP0000155194, MDP0000155199, MDP0000155201, MDP0000155207,
MDP0000155208, MDP0000155233, MDP0000155234, MDP0000155253, MDP0000155269, MDP0000155272, MDP0000155278, MDP0000155290, MDP0000155303, MDP0000155307, MDP0000155321, MDP0000155324, MDP0000155328, MDP0000155331, MDP0000155334, MDP0000155341, MDP0000155345, MDP0000155347, MDP0000155374, MDP0000155446, MDP0000155450, MDP0000155473, MDP0000155481, MDP0000155503, MDP0000155522,
MDP0000155558, MDP0000155575, MDP0000155592, MDP0000155604, MDP0000155652, MDP0000155653, MDP0000155667, MDP0000155674, MDP0000155675, MDP0000155698, MDP0000155705, MDP0000155715, MDP0000155718, MDP0000155725, MDP0000155745, MDP0000155746, MDP0000155747, MDP0000155771, MDP0000155774, MDP0000155778, MDP0000155797, MDP0000155805, MDP0000155809, MDP0000155814, MDP0000155833,
MDP0000155839, MDP0000155887, MDP0000155945, MDP0000155947, MDP0000155972, MDP0000156016, MDP0000156045, MDP0000156075, MDP0000156100, MDP0000156103, MDP0000156108, MDP0000156132, MDP0000156145, MDP0000156153, MDP0000156156, MDP0000156178, MDP0000156202, MDP0000156219, MDP0000156222, MDP0000156226, MDP0000156241, MDP0000156301, MDP0000156312, MDP0000156337, MDP0000156354,
MDP0000156363, MDP0000156365, MDP0000156368, MDP0000156379, MDP0000156385, MDP0000156392, MDP0000156408, MDP0000156411, MDP0000156424, MDP0000156453, MDP0000156454, MDP0000156459, MDP0000156477, MDP0000156478, MDP0000156509, MDP0000156522, MDP0000156530, MDP0000156554, MDP0000156580, MDP0000156595, MDP0000156620, MDP0000156682, MDP0000156742, MDP0000156778, MDP0000156817,
MDP0000156837, MDP0000156841, MDP0000156847, MDP0000156854, MDP0000156895, MDP0000156898, MDP0000156902, MDP0000156903, MDP0000156907, MDP0000156918, MDP0000156945, MDP0000156973, MDP0000156980, MDP0000156992, MDP0000156994, MDP0000157003, MDP0000157007, MDP0000157033, MDP0000157035, MDP0000157048, MDP0000157060, MDP0000157072, MDP0000157089, MDP0000157111, MDP0000157130,
MDP0000157163, MDP0000157174, MDP0000157175, MDP0000157177, MDP0000157230, MDP0000157238, MDP0000157297, MDP0000157356, MDP0000157368, MDP0000157374, MDP0000157397, MDP0000157497, MDP0000157499, MDP0000157525, MDP0000157526, MDP0000157538, MDP0000157578, MDP0000157606, MDP0000157627, MDP0000157686, MDP0000157704, MDP0000157712, MDP0000157771, MDP0000157785, MDP0000157809,
MDP0000157816, MDP0000157824, MDP0000157828, MDP0000157854, MDP0000157869, MDP0000157929, MDP0000157946, MDP0000157962, MDP0000157974, MDP0000158020, MDP0000158037, MDP0000158046, MDP0000158047, MDP0000158077, MDP0000158090, MDP0000158091, MDP0000158114, MDP0000158121, MDP0000158129, MDP0000158139, MDP0000158152, MDP0000158160, MDP0000158250, MDP0000158257, MDP0000158302,
MDP0000158304, MDP0000158313, MDP0000158374, MDP0000158379, MDP0000158386, MDP0000158387, MDP0000158421, MDP0000158453, MDP0000158457, MDP0000158475, MDP0000158560, MDP0000158576, MDP0000158598, MDP0000158607, MDP0000158634, MDP0000158652, MDP0000158665, MDP0000158669, MDP0000158691, MDP0000158730, MDP0000158745, MDP0000158751, MDP0000158756, MDP0000158770, MDP0000158790,
MDP0000158801, MDP0000158815, MDP0000158836, MDP0000158853, MDP0000158858, MDP0000158864, MDP0000158876, MDP0000158878, MDP0000158927, MDP0000158929, MDP0000158939, MDP0000158955, MDP0000158957, MDP0000158959, MDP0000158963, MDP0000158965, MDP0000158990, MDP0000159011, MDP0000159058, MDP0000159059, MDP0000159089, MDP0000159096, MDP0000159111, MDP0000159196, MDP0000159199,
MDP0000159228, MDP0000159246, MDP0000159247, MDP0000159251, MDP0000159270, MDP0000159282, MDP0000159341, MDP0000159344, MDP0000159349, MDP0000159358, MDP0000159395, MDP0000159423, MDP0000159448, MDP0000159462, MDP0000159491, MDP0000159527, MDP0000159536, MDP0000159547, MDP0000159548, MDP0000159550, MDP0000159572, MDP0000159583, MDP0000159600, MDP0000159602, MDP0000159661,
MDP0000159669, MDP0000159670, MDP0000159742, MDP0000159747, MDP0000159766, MDP0000159780, MDP0000159783, MDP0000159786, MDP0000159797, MDP0000159872, MDP0000159873, MDP0000159915, MDP0000159916, MDP0000159960, MDP0000159961, MDP0000160039, MDP0000160076, MDP0000160094, MDP0000160107, MDP0000160169, MDP0000160174, MDP0000160181, MDP0000160185, MDP0000160227, MDP0000160248,
MDP0000160288, MDP0000160348, MDP0000160376, MDP0000160384, MDP0000160416, MDP0000160422, MDP0000160434, MDP0000160447, MDP0000160454, MDP0000160495, MDP0000160504, MDP0000160526, MDP0000160528, MDP0000160541, MDP0000160621, MDP0000160647, MDP0000160674, MDP0000160706, MDP0000160725, MDP0000160736, MDP0000160747, MDP0000160790, MDP0000160807, MDP0000160831, MDP0000160924,
MDP0000160953, MDP0000161027, MDP0000161033, MDP0000161121, MDP0000161129, MDP0000161160, MDP0000161194, MDP0000161195, MDP0000161230, MDP0000161253, MDP0000161275, MDP0000161283, MDP0000161346, MDP0000161376, MDP0000161380, MDP0000161386, MDP0000161388, MDP0000161397, MDP0000161417, MDP0000161440, MDP0000161450, MDP0000161458, MDP0000161487, MDP0000161505, MDP0000161508,
MDP0000161510, MDP0000161517, MDP0000161562, MDP0000161661, MDP0000161688, MDP0000161691, MDP0000161739, MDP0000161758, MDP0000161846, MDP0000161883, MDP0000161920, MDP0000161947, MDP0000161954, MDP0000161955, MDP0000161977, MDP0000161978, MDP0000161981, MDP0000161987, MDP0000162007, MDP0000162016, MDP0000162018, MDP0000162030, MDP0000162032, MDP0000162062, MDP0000162095,
MDP0000162103, MDP0000162178, MDP0000162279, MDP0000162292, MDP0000162303, MDP0000162315, MDP0000162339, MDP0000162367, MDP0000162382, MDP0000162428, MDP0000162444, MDP0000162468, MDP0000162476, MDP0000162480, MDP0000162506, MDP0000162509, MDP0000162514, MDP0000162549, MDP0000162581, MDP0000162582, MDP0000162583, MDP0000162587, MDP0000162593, MDP0000162603, MDP0000162640,
MDP0000162674, MDP0000162679, MDP0000162732, MDP0000162759, MDP0000162763, MDP0000162784, MDP0000162785, MDP0000162808, MDP0000162816, MDP0000162817, MDP0000162827, MDP0000162833, MDP0000162891, MDP0000162897, MDP0000162900, MDP0000162904, MDP0000162912, MDP0000162935, MDP0000162939, MDP0000162960, MDP0000163036, MDP0000163048, MDP0000163061, MDP0000163094, MDP0000163095,
MDP0000163125, MDP0000163137, MDP0000163157, MDP0000163211, MDP0000163217, MDP0000163229, MDP0000163246, MDP0000163274, MDP0000163276, MDP0000163338, MDP0000163346, MDP0000163360, MDP0000163419, MDP0000163448, MDP0000163451, MDP0000163468, MDP0000163480, MDP0000163485, MDP0000163490, MDP0000163547, MDP0000163549, MDP0000163550, MDP0000163567, MDP0000163575, MDP0000163597,
MDP0000163645, MDP0000163669, MDP0000163674, MDP0000163684, MDP0000163690, MDP0000163713, MDP0000163755, MDP0000163756, MDP0000163757, MDP0000163763, MDP0000163805, MDP0000163811, MDP0000163816, MDP0000163822, MDP0000163823, MDP0000163838, MDP0000163840, MDP0000163852, MDP0000163886, MDP0000163893, MDP0000163895, MDP0000163922, MDP0000163931, MDP0000163948, MDP0000163957,
MDP0000163970, MDP0000164021, MDP0000164023, MDP0000164035, MDP0000164116, MDP0000164160, MDP0000164161, MDP0000164177, MDP0000164232, MDP0000164264, MDP0000164296, MDP0000164305, MDP0000164307, MDP0000164315, MDP0000164359, MDP0000164378, MDP0000164409, MDP0000164429, MDP0000164430, MDP0000164440, MDP0000164471, MDP0000164489, MDP0000164498, MDP0000164504, MDP0000164532,
MDP0000164559, MDP0000164575, MDP0000164576, MDP0000164577, MDP0000164581, MDP0000164606, MDP0000164620, MDP0000164641, MDP0000164653, MDP0000164663, MDP0000164687, MDP0000164736, MDP0000164781, MDP0000164814, MDP0000164819, MDP0000164828, MDP0000164866, MDP0000164891, MDP0000164906, MDP0000164914, MDP0000164941, MDP0000164974, MDP0000164975, MDP0000164977, MDP0000165000,
MDP0000165016, MDP0000165031, MDP0000165052, MDP0000165120, MDP0000165186, MDP0000165191, MDP0000165206, MDP0000165209, MDP0000165223, MDP0000165243, MDP0000165262, MDP0000165287, MDP0000165339, MDP0000165341, MDP0000165395, MDP0000165448, MDP0000165455, MDP0000165481, MDP0000165486, MDP0000165521, MDP0000165523, MDP0000165524, MDP0000165526, MDP0000165534, MDP0000165546,
MDP0000165587, MDP0000165594, MDP0000165603, MDP0000165656, MDP0000165669, MDP0000165675, MDP0000165699, MDP0000165703, MDP0000165705, MDP0000165707, MDP0000165715, MDP0000165719, MDP0000165724, MDP0000165725, MDP0000165726, MDP0000165749, MDP0000165793, MDP0000165821, MDP0000165833, MDP0000165838, MDP0000165841, MDP0000165865, MDP0000165867, MDP0000165874, MDP0000165880,
MDP0000165931, MDP0000165966, MDP0000165972, MDP0000165991, MDP0000166016, MDP0000166059, MDP0000166087, MDP0000166097, MDP0000166138, MDP0000166195, MDP0000166224, MDP0000166240, MDP0000166285, MDP0000166302, MDP0000166305, MDP0000166320, MDP0000166375, MDP0000166410, MDP0000166441, MDP0000166464, MDP0000166476, MDP0000166531, MDP0000166574, MDP0000166578, MDP0000166590,
MDP0000166617, MDP0000166689, MDP0000166697, MDP0000166708, MDP0000166788, MDP0000166865, MDP0000166871, MDP0000166875, MDP0000166886, MDP0000166889, MDP0000166914, MDP0000166915, MDP0000166922, MDP0000166937, MDP0000166993, MDP0000167016, MDP0000167046, MDP0000167077, MDP0000167080, MDP0000167114, MDP0000167136, MDP0000167152, MDP0000167160, MDP0000167161, MDP0000167175,
MDP0000167199, MDP0000167212, MDP0000167214, MDP0000167232, MDP0000167239, MDP0000167281, MDP0000167283, MDP0000167286, MDP0000167288, MDP0000167289, MDP0000167308, MDP0000167322, MDP0000167338, MDP0000167354, MDP0000167358, MDP0000167378, MDP0000167386, MDP0000167389, MDP0000167396, MDP0000167416, MDP0000167445, MDP0000167557, MDP0000167564, MDP0000167597, MDP0000167620,
MDP0000167621, MDP0000167630, MDP0000167639, MDP0000167646, MDP0000167665, MDP0000167670, MDP0000167676, MDP0000167700, MDP0000167714, MDP0000167727, MDP0000167732, MDP0000167782, MDP0000167791, MDP0000167795, MDP0000167808, MDP0000167816, MDP0000167819, MDP0000167824, MDP0000167844, MDP0000167845, MDP0000167866, MDP0000167947, MDP0000167955, MDP0000167979, MDP0000168009,
MDP0000168076, MDP0000168101, MDP0000168129, MDP0000168165, MDP0000168167, MDP0000168205, MDP0000168238, MDP0000168270, MDP0000168272, MDP0000168289, MDP0000168308, MDP0000168342, MDP0000168376, MDP0000168416, MDP0000168442, MDP0000168556, MDP0000168560, MDP0000168574, MDP0000168614, MDP0000168650, MDP0000168654, MDP0000168658, MDP0000168682, MDP0000168683, MDP0000168714,
MDP0000168728, MDP0000168773, MDP0000168781, MDP0000168788, MDP0000168857, MDP0000168885, MDP0000168886, MDP0000168897, MDP0000168903, MDP0000168923, MDP0000168932, MDP0000168944, MDP0000168964, MDP0000168972, MDP0000168989, MDP0000169025, MDP0000169028, MDP0000169044, MDP0000169057, MDP0000169059, MDP0000169071, MDP0000169076, MDP0000169078, MDP0000169079, MDP0000169087,
MDP0000169112, MDP0000169113, MDP0000169115, MDP0000169163, MDP0000169177, MDP0000169207, MDP0000169208, MDP0000169235, MDP0000169245, MDP0000169257, MDP0000169268, MDP0000169287, MDP0000169327, MDP0000169375, MDP0000169388, MDP0000169428, MDP0000169444, MDP0000169473, MDP0000169487, MDP0000169491, MDP0000169501, MDP0000169669, MDP0000169672, MDP0000169677, MDP0000169680,
MDP0000169690, MDP0000169700, MDP0000169706, MDP0000169727, MDP0000169761, MDP0000169783, MDP0000169820, MDP0000169843, MDP0000169869, MDP0000169874, MDP0000169888, MDP0000169913, MDP0000169915, MDP0000169926, MDP0000169935, MDP0000169985, MDP0000169992, MDP0000170004, MDP0000170005, MDP0000170015, MDP0000170061, MDP0000170069, MDP0000170101, MDP0000170167, MDP0000170185,
MDP0000170221, MDP0000170225, MDP0000170244, MDP0000170246, MDP0000170286, MDP0000170290, MDP0000170301, MDP0000170317, MDP0000170345, MDP0000170360, MDP0000170418, MDP0000170426, MDP0000170436, MDP0000170512, MDP0000170519, MDP0000170583, MDP0000170589, MDP0000170610, MDP0000170611, MDP0000170618, MDP0000170629, MDP0000170632, MDP0000170641, MDP0000170673, MDP0000170782,
MDP0000170800, MDP0000170822, MDP0000170847, MDP0000170853, MDP0000170854, MDP0000170863, MDP0000170865, MDP0000170892, MDP0000170915, MDP0000170922, MDP0000171022, MDP0000171027, MDP0000171037, MDP0000171040, MDP0000171067, MDP0000171121, MDP0000171169, MDP0000171197, MDP0000171225, MDP0000171235, MDP0000171241, MDP0000171255, MDP0000171268, MDP0000171274, MDP0000171283,
MDP0000171311, MDP0000171423, MDP0000171440, MDP0000171451, MDP0000171453, MDP0000171509, MDP0000171530, MDP0000171531, MDP0000171532, MDP0000171553, MDP0000171580, MDP0000171602, MDP0000171612, MDP0000171628, MDP0000171642, MDP0000171683, MDP0000171686, MDP0000171689, MDP0000171691, MDP0000171719, MDP0000171724, MDP0000171728, MDP0000171730, MDP0000171733, MDP0000171744,
MDP0000171753, MDP0000171759, MDP0000171770, MDP0000171795, MDP0000171822, MDP0000171825, MDP0000171834, MDP0000171866, MDP0000171878, MDP0000171887, MDP0000171905, MDP0000171951, MDP0000171955, MDP0000171985, MDP0000172012, MDP0000172049, MDP0000172065, MDP0000172075, MDP0000172082, MDP0000172092, MDP0000172095, MDP0000172127, MDP0000172133, MDP0000172147, MDP0000172223,
MDP0000172225, MDP0000172227, MDP0000172264, MDP0000172296, MDP0000172358, MDP0000172375, MDP0000172376, MDP0000172393, MDP0000172399, MDP0000172418, MDP0000172436, MDP0000172441, MDP0000172464, MDP0000172471, MDP0000172493, MDP0000172495, MDP0000172538, MDP0000172556, MDP0000172584, MDP0000172587, MDP0000172594, MDP0000172631, MDP0000172661, MDP0000172678, MDP0000172694,
MDP0000172698, MDP0000172710, MDP0000172773, MDP0000172798, MDP0000172801, MDP0000172803, MDP0000172814, MDP0000172840, MDP0000172849, MDP0000172862, MDP0000172863, MDP0000172879, MDP0000172918, MDP0000172936, MDP0000172943, MDP0000172953, MDP0000172961, MDP0000172963, MDP0000172972, MDP0000172987, MDP0000172990, MDP0000173025, MDP0000173028, MDP0000173052, MDP0000173124,
MDP0000173151, MDP0000173208, MDP0000173246, MDP0000173271, MDP0000173284, MDP0000173318, MDP0000173380, MDP0000173395, MDP0000173418, MDP0000173425, MDP0000173446, MDP0000173448, MDP0000173463, MDP0000173477, MDP0000173537, MDP0000173545, MDP0000173552, MDP0000173564, MDP0000173566, MDP0000173569, MDP0000173647, MDP0000173679, MDP0000173686, MDP0000173687, MDP0000173726,
MDP0000173749, MDP0000173776, MDP0000173780, MDP0000173816, MDP0000173823, MDP0000173837, MDP0000173845, MDP0000173874, MDP0000173879, MDP0000173897, MDP0000173924, MDP0000173931, MDP0000174018, MDP0000174031, MDP0000174042, MDP0000174076, MDP0000174090, MDP0000174098, MDP0000174103, MDP0000174114, MDP0000174161, MDP0000174216, MDP0000174282, MDP0000174301, MDP0000174308,
MDP0000174309, MDP0000174316, MDP0000174334, MDP0000174383, MDP0000174388, MDP0000174412, MDP0000174423, MDP0000174437, MDP0000174449, MDP0000174469, MDP0000174494, MDP0000174515, MDP0000174516, MDP0000174532, MDP0000174571, MDP0000174580, MDP0000174581, MDP0000174584, MDP0000174606, MDP0000174615, MDP0000174627, MDP0000174639, MDP0000174643, MDP0000174659, MDP0000174664,
MDP0000174671, MDP0000174715, MDP0000174748, MDP0000174775, MDP0000174791, MDP0000174804, MDP0000174806, MDP0000174808, MDP0000174827, MDP0000174843, MDP0000174854, MDP0000174869, MDP0000174896, MDP0000174899, MDP0000174925, MDP0000174930, MDP0000174949, MDP0000174981, MDP0000175027, MDP0000175028, MDP0000175044, MDP0000175052, MDP0000175053, MDP0000175065, MDP0000175066,
MDP0000175093, MDP0000175138, MDP0000175169, MDP0000175177, MDP0000175186, MDP0000175191, MDP0000175195, MDP0000175196, MDP0000175200, MDP0000175215, MDP0000175240, MDP0000175244, MDP0000175245, MDP0000175278, MDP0000175279, MDP0000175282, MDP0000175305, MDP0000175312, MDP0000175323, MDP0000175335, MDP0000175344, MDP0000175352, MDP0000175359, MDP0000175377, MDP0000175382,
MDP0000175388, MDP0000175420, MDP0000175433, MDP0000175443, MDP0000175508, MDP0000175519, MDP0000175563, MDP0000175581, MDP0000175636, MDP0000175680, MDP0000175692, MDP0000175703, MDP0000175733, MDP0000175774, MDP0000175794, MDP0000175821, MDP0000175834, MDP0000175861, MDP0000175875, MDP0000175904, MDP0000175922, MDP0000175950, MDP0000175981, MDP0000175995, MDP0000176019,
MDP0000176058, MDP0000176096, MDP0000176124, MDP0000176133, MDP0000176154, MDP0000176158, MDP0000176176, MDP0000176178, MDP0000176224, MDP0000176225, MDP0000176237, MDP0000176260, MDP0000176324, MDP0000176333, MDP0000176370, MDP0000176373, MDP0000176401, MDP0000176409, MDP0000176431, MDP0000176441, MDP0000176491, MDP0000176500, MDP0000176510, MDP0000176530, MDP0000176574,
MDP0000176606, MDP0000176629, MDP0000176632, MDP0000176701, MDP0000176737, MDP0000176741, MDP0000176743, MDP0000176753, MDP0000176755, MDP0000176790, MDP0000176810, MDP0000176820, MDP0000176880, MDP0000176927, MDP0000176939, MDP0000176954, MDP0000176956, MDP0000176958, MDP0000176965, MDP0000176975, MDP0000177032, MDP0000177042, MDP0000177048, MDP0000177051, MDP0000177061,
MDP0000177096, MDP0000177104, MDP0000177147, MDP0000177163, MDP0000177175, MDP0000177179, MDP0000177217, MDP0000177219, MDP0000177226, MDP0000177235, MDP0000177248, MDP0000177299, MDP0000177330, MDP0000177415, MDP0000177416, MDP0000177425, MDP0000177442, MDP0000177449, MDP0000177451, MDP0000177491, MDP0000177505, MDP0000177524, MDP0000177542, MDP0000177547, MDP0000177552,
MDP0000177553, MDP0000177575, MDP0000177622, MDP0000177665, MDP0000177684, MDP0000177710, MDP0000177725, MDP0000177778, MDP0000177786, MDP0000177787, MDP0000177829, MDP0000177833, MDP0000177850, MDP0000177865, MDP0000177898, MDP0000177928, MDP0000177990, MDP0000177991, MDP0000177998, MDP0000178002, MDP0000178020, MDP0000178034, MDP0000178038, MDP0000178042, MDP0000178055,
MDP0000178104, MDP0000178109, MDP0000178171, MDP0000178213, MDP0000178245, MDP0000178251, MDP0000178304, MDP0000178307, MDP0000178319, MDP0000178329, MDP0000178334, MDP0000178363, MDP0000178400, MDP0000178402, MDP0000178415, MDP0000178426, MDP0000178456, MDP0000178499, MDP0000178505, MDP0000178506, MDP0000178575, MDP0000178579, MDP0000178586, MDP0000178615, MDP0000178636,
MDP0000178649, MDP0000178655, MDP0000178660, MDP0000178670, MDP0000178691, MDP0000178717, MDP0000178729, MDP0000178745, MDP0000178768, MDP0000178782, MDP0000178796, MDP0000178806, MDP0000178885, MDP0000178921, MDP0000178931, MDP0000178948, MDP0000179069, MDP0000179083, MDP0000179085, MDP0000179121, MDP0000179150, MDP0000179176, MDP0000179200, MDP0000179206, MDP0000179251,
MDP0000179284, MDP0000179306, MDP0000179333, MDP0000179339, MDP0000179365, MDP0000179412, MDP0000179415, MDP0000179421, MDP0000179423, MDP0000179479, MDP0000179483, MDP0000179506, MDP0000179519, MDP0000179553, MDP0000179605, MDP0000179622, MDP0000179650, MDP0000179694, MDP0000179699, MDP0000179711, MDP0000179718, MDP0000179728, MDP0000179768, MDP0000179793, MDP0000179796,
MDP0000179846, MDP0000179859, MDP0000179890, MDP0000179962, MDP0000179994, MDP0000179995, MDP0000179998, MDP0000180004, MDP0000180005, MDP0000180039, MDP0000180043, MDP0000180044, MDP0000180068, MDP0000180178, MDP0000180179, MDP0000180195, MDP0000180239, MDP0000180284, MDP0000180291, MDP0000180310, MDP0000180326, MDP0000180343, MDP0000180351, MDP0000180373, MDP0000180379,
MDP0000180405, MDP0000180408, MDP0000180439, MDP0000180449, MDP0000180461, MDP0000180472, MDP0000180492, MDP0000180570, MDP0000180618, MDP0000180633, MDP0000180637, MDP0000180642, MDP0000180676, MDP0000180683, MDP0000180684, MDP0000180709, MDP0000180730, MDP0000180742, MDP0000180752, MDP0000180763, MDP0000180773, MDP0000180879, MDP0000180906, MDP0000180915, MDP0000180922,
MDP0000180936, MDP0000180972, MDP0000180974, MDP0000181027, MDP0000181139, MDP0000181157, MDP0000181160, MDP0000181178, MDP0000181185, MDP0000181198, MDP0000181206, MDP0000181245, MDP0000181263, MDP0000181347, MDP0000181362, MDP0000181370, MDP0000181375, MDP0000181414, MDP0000181464, MDP0000181485, MDP0000181489, MDP0000181500, MDP0000181521, MDP0000181524, MDP0000181535,
MDP0000181537, MDP0000181544, MDP0000181566, MDP0000181583, MDP0000181606, MDP0000181608, MDP0000181616, MDP0000181623, MDP0000181624, MDP0000181626, MDP0000181649, MDP0000181662, MDP0000181670, MDP0000181673, MDP0000181682, MDP0000181688, MDP0000181722, MDP0000181788, MDP0000181794, MDP0000181816, MDP0000181826, MDP0000181844, MDP0000181868, MDP0000181915, MDP0000181924,
MDP0000181926, MDP0000181929, MDP0000181950, MDP0000181971, MDP0000181981, MDP0000182015, MDP0000182020, MDP0000182029, MDP0000182032, MDP0000182036, MDP0000182058, MDP0000182063, MDP0000182082, MDP0000182115, MDP0000182136, MDP0000182155, MDP0000182164, MDP0000182176, MDP0000182231, MDP0000182262, MDP0000182267, MDP0000182336, MDP0000182350, MDP0000182376, MDP0000182395,
MDP0000182403, MDP0000182419, MDP0000182420, MDP0000182439, MDP0000182445, MDP0000182450, MDP0000182455, MDP0000182468, MDP0000182472, MDP0000182482, MDP0000182483, MDP0000182514, MDP0000182585, MDP0000182589, MDP0000182612, MDP0000182633, MDP0000182646, MDP0000182673, MDP0000182756, MDP0000182792, MDP0000182868, MDP0000182890, MDP0000182903, MDP0000182948, MDP0000182957,
MDP0000182981, MDP0000183046, MDP0000183061, MDP0000183071, MDP0000183099, MDP0000183100, MDP0000183110, MDP0000183112, MDP0000183137, MDP0000183156, MDP0000183185, MDP0000183189, MDP0000183226, MDP0000183239, MDP0000183252, MDP0000183290, MDP0000183294, MDP0000183299, MDP0000183327, MDP0000183334, MDP0000183427, MDP0000183470, MDP0000183484, MDP0000183490, MDP0000183506,
MDP0000183540, MDP0000183546, MDP0000183588, MDP0000183627, MDP0000183662, MDP0000183688, MDP0000183700, MDP0000183717, MDP0000183737, MDP0000183752, MDP0000183764, MDP0000183766, MDP0000183814, MDP0000183815, MDP0000183867, MDP0000183891, MDP0000183948, MDP0000183957, MDP0000183959, MDP0000184002, MDP0000184025, MDP0000184029, MDP0000184039, MDP0000184044, MDP0000184045,
MDP0000184048, MDP0000184052, MDP0000184067, MDP0000184106, MDP0000184131, MDP0000184132, MDP0000184140, MDP0000184143, MDP0000184159, MDP0000184285, MDP0000184292, MDP0000184294, MDP0000184300, MDP0000184322, MDP0000184407, MDP0000184414, MDP0000184431, MDP0000184469, MDP0000184478, MDP0000184480, MDP0000184509, MDP0000184525, MDP0000184546, MDP0000184567, MDP0000184610,
MDP0000184622, MDP0000184623, MDP0000184625, MDP0000184653, MDP0000184663, MDP0000184689, MDP0000184736, MDP0000184753, MDP0000184783, MDP0000184792, MDP0000184840, MDP0000184843, MDP0000184872, MDP0000184887, MDP0000184892, MDP0000184906, MDP0000184929, MDP0000184957, MDP0000184960, MDP0000184970, MDP0000184989, MDP0000185029, MDP0000185039, MDP0000185156, MDP0000185183,
MDP0000185190, MDP0000185194, MDP0000185211, MDP0000185253, MDP0000185262, MDP0000185283, MDP0000185288, MDP0000185299, MDP0000185319, MDP0000185338, MDP0000185368, MDP0000185397, MDP0000185405, MDP0000185454, MDP0000185470, MDP0000185501, MDP0000185506, MDP0000185520, MDP0000185535, MDP0000185543, MDP0000185553, MDP0000185591, MDP0000185594, MDP0000185595, MDP0000185616,
MDP0000185628, MDP0000185643, MDP0000185659, MDP0000185660, MDP0000185667, MDP0000185735, MDP0000185737, MDP0000185766, MDP0000185775, MDP0000185794, MDP0000185801, MDP0000185817, MDP0000185837, MDP0000185841, MDP0000185881, MDP0000185886, MDP0000185899, MDP0000185978, MDP0000185979, MDP0000186002, MDP0000186009, MDP0000186012, MDP0000186024, MDP0000186074, MDP0000186080,
MDP0000186098, MDP0000186175, MDP0000186200, MDP0000186233, MDP0000186251, MDP0000186271, MDP0000186290, MDP0000186312, MDP0000186322, MDP0000186323, MDP0000186353, MDP0000186366, MDP0000186381, MDP0000186401, MDP0000186423, MDP0000186482, MDP0000186518, MDP0000186541, MDP0000186547, MDP0000186552, MDP0000186556, MDP0000186557, MDP0000186579, MDP0000186614, MDP0000186627,
MDP0000186646, MDP0000186666, MDP0000186694, MDP0000186699, MDP0000186706, MDP0000186728, MDP0000186765, MDP0000186772, MDP0000186775, MDP0000186794, MDP0000186796, MDP0000186815, MDP0000186872, MDP0000186921, MDP0000186936, MDP0000186947, MDP0000186980, MDP0000186983, MDP0000187103, MDP0000187113, MDP0000187157, MDP0000187194, MDP0000187256, MDP0000187287, MDP0000187308,
MDP0000187318, MDP0000187320, MDP0000187332, MDP0000187334, MDP0000187385, MDP0000187392, MDP0000187429, MDP0000187454, MDP0000187580, MDP0000187584, MDP0000187590, MDP0000187617, MDP0000187637, MDP0000187670, MDP0000187697, MDP0000187710, MDP0000187724, MDP0000187760, MDP0000187805, MDP0000187812, MDP0000187826, MDP0000187858, MDP0000187888, MDP0000187889, MDP0000187917,
MDP0000187921, MDP0000187927, MDP0000187930, MDP0000187988, MDP0000188003, MDP0000188053, MDP0000188069, MDP0000188072, MDP0000188077, MDP0000188237, MDP0000188242, MDP0000188253, MDP0000188258, MDP0000188276, MDP0000188310, MDP0000188392, MDP0000188414, MDP0000188446, MDP0000188459, MDP0000188460, MDP0000188480, MDP0000188494, MDP0000188529, MDP0000188531, MDP0000188551,
MDP0000188562, MDP0000188574, MDP0000188604, MDP0000188613, MDP0000188616, MDP0000188628, MDP0000188633, MDP0000188637, MDP0000188674, MDP0000188698, MDP0000188716, MDP0000188739, MDP0000188756, MDP0000188760, MDP0000188801, MDP0000188803, MDP0000188868, MDP0000188879, MDP0000188919, MDP0000188935, MDP0000188942, MDP0000188945, MDP0000188976, MDP0000189006, MDP0000189013,
MDP0000189018, MDP0000189022, MDP0000189111, MDP0000189164, MDP0000189196, MDP0000189200, MDP0000189219, MDP0000189238, MDP0000189244, MDP0000189249, MDP0000189315, MDP0000189320, MDP0000189347, MDP0000189355, MDP0000189368, MDP0000189381, MDP0000189384, MDP0000189388, MDP0000189389, MDP0000189394, MDP0000189396, MDP0000189425, MDP0000189484, MDP0000189489, MDP0000189513,
MDP0000189545, MDP0000189624, MDP0000189635, MDP0000189647, MDP0000189656, MDP0000189666, MDP0000189681, MDP0000189694, MDP0000189718, MDP0000189736, MDP0000189749, MDP0000189778, MDP0000189828, MDP0000189868, MDP0000189920, MDP0000189941, MDP0000189954, MDP0000189958, MDP0000189965, MDP0000189975, MDP0000189979, MDP0000190005, MDP0000190016, MDP0000190030, MDP0000190038,
MDP0000190055, MDP0000190060, MDP0000190112, MDP0000190132, MDP0000190175, MDP0000190181, MDP0000190186, MDP0000190208, MDP0000190247, MDP0000190249, MDP0000190265, MDP0000190277, MDP0000190284, MDP0000190306, MDP0000190316, MDP0000190335, MDP0000190356, MDP0000190369, MDP0000190405, MDP0000190438, MDP0000190460, MDP0000190470, MDP0000190479, MDP0000190488, MDP0000190489,
MDP0000190496, MDP0000190504, MDP0000190522, MDP0000190524, MDP0000190525, MDP0000190529, MDP0000190530, MDP0000190552, MDP0000190553, MDP0000190591, MDP0000190605, MDP0000190628, MDP0000190646, MDP0000190678, MDP0000190720, MDP0000190736, MDP0000190783, MDP0000190785, MDP0000190809, MDP0000190839, MDP0000190843, MDP0000190867, MDP0000190889, MDP0000190945, MDP0000191009,
MDP0000191017, MDP0000191048, MDP0000191077, MDP0000191090, MDP0000191117, MDP0000191157, MDP0000191184, MDP0000191206, MDP0000191231, MDP0000191235, MDP0000191299, MDP0000191302, MDP0000191304, MDP0000191307, MDP0000191326, MDP0000191379, MDP0000191404, MDP0000191457, MDP0000191466, MDP0000191483, MDP0000191488, MDP0000191492, MDP0000191503, MDP0000191541, MDP0000191557,
MDP0000191559, MDP0000191580, MDP0000191607, MDP0000191609, MDP0000191614, MDP0000191663, MDP0000191667, MDP0000191680, MDP0000191698, MDP0000191710, MDP0000191727, MDP0000191730, MDP0000191749, MDP0000191786, MDP0000191798, MDP0000191802, MDP0000191805, MDP0000191806, MDP0000191837, MDP0000191851, MDP0000191854, MDP0000191865, MDP0000191866, MDP0000191867, MDP0000191887,
MDP0000191904, MDP0000191921, MDP0000191926, MDP0000191969, MDP0000191996, MDP0000192000, MDP0000192014, MDP0000192041, MDP0000192045, MDP0000192051, MDP0000192060, MDP0000192074, MDP0000192089, MDP0000192092, MDP0000192108, MDP0000192109, MDP0000192132, MDP0000192151, MDP0000192244, MDP0000192271, MDP0000192272, MDP0000192278, MDP0000192279, MDP0000192364, MDP0000192372,
MDP0000192374, MDP0000192387, MDP0000192432, MDP0000192433, MDP0000192468, MDP0000192489, MDP0000192510, MDP0000192541, MDP0000192559, MDP0000192591, MDP0000192603, MDP0000192617, MDP0000192625, MDP0000192637, MDP0000192638, MDP0000192653, MDP0000192671, MDP0000192776, MDP0000192825, MDP0000192830, MDP0000192877, MDP0000192940, MDP0000192956, MDP0000192962, MDP0000192979

Regulon: MDP0000321222 targets
